One carbon pool by folate - Archangium violaceum
KEGG pathway avm00670
Organism: Archangium violaceum (Prokaryotes > Bacteria > Myxococcota > Archangium)
The steps and any description are KEGG's general ones. This genome's genes are matched to them by orthology.
Class: Metabolism > Metabolism of cofactors and vitamins

[Methionine degradation (module M00035, complete in this genome)]
Step 1: L-Methionine => S-Adenosyl-L-methionine. Orthophosphate + Diphosphate + S-Adenosyl-L-methionine <=> ATP + L-Methionine + H2O (R00177, EC 2.5.1.6). Catalysed by S-adenosylmethionine synthetase: JQX13_06445, JQX13_31545.
Step 2: S-Adenosyl-L-methionine => S-Adenosyl-L-homocysteine. S-Adenosyl-L-methionine + DNA cytosine <=> S-Adenosyl-L-homocysteine + 5-Methylcytosine in DNA (R04858, EC 2.1.1.37). Catalysed by DNA (cytosine-5)-methyltransferase 1: JQX13_50465.
Step 3: S-Adenosyl-L-homocysteine => L-Homocysteine. S-Adenosyl-L-homocysteine + H2O <=> Adenosine + L-Homocysteine (R00192, EC 3.13.2.1). Catalysed by adenosylhomocysteinase: JQX13_39855.
Step 4: L-Serine + L-Homocysteine => L-Cystathionine. L-Serine + L-Homocysteine <=> L-Cystathionine + H2O (R01290, EC 4.2.1.22). Catalysed by cystathionine beta-synthase: JQX13_28610, JQX13_42930.

[C1-unit interconversion, prokaryotes (module M00140, partly present)]
Step 1: Tetrahydrofolate <=> 5,10-Methylenetetrahydrofolate. 5,10-Methylenetetrahydrofolate + Glycine + H2O <=> Tetrahydrofolate + L-Serine (R00945, EC 2.1.2.1). Catalysed by glycine hydroxymethyltransferase: JQX13_34695.
Step 2: 5,10-Methylenetetrahydrofolate <=> 5,10-Methenyltetrahydrofolate. 5,10-Methylenetetrahydrofolate + NADP+ <=> 5,10-Methenyltetrahydrofolate + NADPH (R01220, EC 1.5.1.5). Catalysed by methylenetetrahydrofolate dehydrogenase (NADP+) / methenyltetrahydrofolate cyclohydrolase: JQX13_29445, folD (JQX13_47825).
Step 3: 5,10-Methenyltetrahydrofolate <=> 10-Formyltetrahydrofolate. 5,10-Methenyltetrahydrofolate + H2O <=> 10-Formyltetrahydrofolate + H+ (R01655, EC 3.5.4.9). Catalysed by methylenetetrahydrofolate dehydrogenase (NADP+) / methenyltetrahydrofolate cyclohydrolase: JQX13_29445, folD.
Step 4: 10-Formyltetrahydrofolate <=> Tetrahydrofolate. Reaction R00943. No gene is listed for this step.

[Further reactions]
L-Cystathionine => L-Cysteine. L-Cystathionine + H2O <=> L-Cysteine + Ammonia + 2-Oxobutanoate (R01001, EC 4.4.1.1). Catalysed by cystathionine gamma-lyase: JQX13_13025, JQX13_28590.
5-Methyltetrahydrofolate <=> Tetrahydrofolate. 5-Methyltetrahydrofolate + L-Homocysteine <=> Tetrahydrofolate + L-Methionine (R00946, EC 2.1.1.13). Catalysed by 5-methyltetrahydrofolate--homocysteine methyltransferase: metH (JQX13_52255).
Tetrahydrofolate <=> 5,10-Methylenetetrahydrofolate. [Protein]-S8-aminomethyldihydrolipoyllysine + Tetrahydrofolate <=> Dihydrolipoylprotein + 5,10-Methylenetetrahydrofolate + Ammonia (R04125, EC 2.1.2.10). Catalysed by glycine cleavage system T protein (aminomethyltransferase): gcvT (JQX13_47785).
5,10-Methylenetetrahydrofolate <=> Dihydrofolate. dUMP + 5,10-Methylenetetrahydrofolate <=> Dihydrofolate + dTMP (R02101, EC 2.1.1.45). Catalysed by thymidylate synthase: JQX13_08090, JQX13_25605.
Dihydrofolate <=> Tetrahydrofolate. Tetrahydrofolate + NAD+ <=> Dihydrofolate + NADH + H+ (R00936, EC 1.5.1.3). Catalysed by dihydrofolate reductase: JQX13_25600.
Dihydrofolate <=> Tetrahydrofolate. Tetrahydrofolate + NADP+ <=> Dihydrofolate + NADPH + H+ (R00939, EC 1.5.1.3). Catalysed by dihydrofolate reductase: JQX13_25600.
5,10-Methylenetetrahydrofolate => 5-Methyltetrahydrofolate. 5-Methyltetrahydrofolate + NAD+ <=> 5,10-Methylenetetrahydrofolate + NADH + H+ (R07168, EC 1.5.1.54). Catalysed by methylenetetrahydrofolate reductase (NADH): metF (JQX13_47790).
5,10-Methenyltetrahydrofolate => Folinic acid. Folinic acid <=> 5,10-Methenyltetrahydrofolate + H2O (R02300, EC 2.1.2.10). Catalysed by glycine cleavage system T protein (aminomethyltransferase): gcvT.
Folinic acid => 5,10-Methenyltetrahydrofolate. ATP + Folinic acid + H+ <=> ADP + Orthophosphate + 5,10-Methenyltetrahydrofolate (R02301, EC 6.3.3.2). Catalysed by 5-formyltetrahydrofolate cyclo-ligase: JQX13_48155.
5,10-Methenyltetrahydrofolate => Tetrahydrofolate. 5'-Phosphoribosylglycinamide + 5,10-Methenyltetrahydrofolate + H2O <=> 5'-Phosphoribosyl-N-formylglycinamide + Tetrahydrofolate (R04326, EC 2.1.2.2). Catalysed by phosphoribosylglycinamide formyltransferase 1: JQX13_49230.
10-Formyltetrahydrofolate <=> Tetrahydrofolate. 10-Formyltetrahydrofolate + 5'-Phosphoribosylglycinamide <=> Tetrahydrofolate + 5'-Phosphoribosyl-N-formylglycinamide (R04325, EC 2.1.2.2). Catalysed by phosphoribosylglycinamide formyltransferase 1: JQX13_49230.
10-Formyltetrahydrofolate <=> Tetrahydrofolate. 10-Formyltetrahydrofolate + 1-(5'-Phosphoribosyl)-5-amino-4-imidazolecarboxamide <=> Tetrahydrofolate + 1-(5'-Phosphoribosyl)-5-formamido-4-imidazolecarboxamide (R04560, EC 2.1.2.3). Catalysed by phosphoribosylaminoimidazolecarboxamide formyltransferase / IMP cyclohydrolase: purH (JQX13_48495).
Folate => Tetrahydrofolate. Tetrahydrofolate + 2 NAD+ <=> Folate + 2 NADH + 2 H+ (R00937, EC 1.5.1.3). Catalysed by dihydrofolate reductase: JQX13_25600.
Folate => Tetrahydrofolate. Tetrahydrofolate + 2 NADP+ <=> Folate + 2 NADPH + 2 H+ (R00940, EC 1.5.1.3). Catalysed by dihydrofolate reductase: JQX13_25600.
Folate <=> Dihydrofolate. Dihydrofolate + NAD+ <=> Folate + NADH + H+ (R02235, EC 1.5.1.3). Catalysed by dihydrofolate reductase: JQX13_25600.
Folate <=> Dihydrofolate. Dihydrofolate + NADP+ <=> Folate + NADPH + H+ (R02236, EC 1.5.1.3). Catalysed by dihydrofolate reductase: JQX13_25600.

[Other genes on the map]
gcvP (JQX13_47775): aminomethyl-transferring glycine dehydrogenase [K00281; EC 1.4.4.2]
lpdA (JQX13_44725): dihydrolipoyl dehydrogenase [K00382; EC 1.8.1.4]
gcvH (JQX13_47780): glycine cleavage system protein GcvH [K02437]

[Modules complete in this genome]
Methionine degradation (M00035)
Cysteine biosynthesis, homocysteine + serine => cysteine (M00338)
Glycine cleavage system (M00621)
